Clusters of the STRING functional association network
Organism: Pseudomonas parafulva
Each line gives the genes, then the name.

ndk, dcd, AIZ31999.1, AIZ32000.1, relA, AIZ32023.1, tmk, pyrG, AIZ34083.1, AIZ34473.1, AIZ34688.1, thyA, AIZ34800.1, AIZ34830.1, dut, AIZ35049.1, coaD, AIZ35350.1 -> Mixed, incl. Pyrimidine nucleoside triphosphate metabolic process, and Coenzyme A metabolic process
ndk, dcd, AIZ31999.1, AIZ32000.1, tmk, pyrG, AIZ34083.1, thyA, AIZ34830.1, dut, coaD -> Deoxyribonucleotide biosynthetic process, and Coenzyme A metabolic process
ndk, dcd, AIZ31999.1, AIZ32000.1, tmk, pyrG -> Pyrimidine nucleoside triphosphate biosynthetic process, and Ribonucleoside-diphosphate reductase complex
AIZ34083.1, thyA, AIZ34830.1, dut, coaD -> Coenzyme A metabolic process, and Deoxyribonucleoside monophosphate metabolic process
relA, AIZ32023.1, AIZ34473.1, AIZ34688.1, AIZ34800.1, AIZ35049.1, AIZ35350.1 -> Mixed, incl. ACT domain, and UTP metabolic process
folP, panC, panB, AIZ31571.1, queA, tgt, AIZ32382.1, AIZ32398.1, queF, folE, queC, queE, AIZ33938.1, AIZ34458.1, AIZ34459.1, AIZ34460.1, AIZ34503.1, AIZ34504.1, AIZ34989.1, AIZ35229.1, queG -> Queuosine biosynthesis, and Cellular modified amino acid biosynthetic process
folP, AIZ31571.1, queA, tgt, AIZ32398.1, queF, folE, queC, queE, AIZ34503.1, AIZ34504.1, AIZ34989.1, AIZ35229.1, queG -> Queuosine biosynthesis, and Tetrahydrofolate biosynthetic process
folP, AIZ31571.1, AIZ32398.1, folE, AIZ34503.1, AIZ34504.1, AIZ34989.1, AIZ35229.1 -> Tetrahydrofolate biosynthetic process, and GTP cyclohydrolase I activity
queA, tgt, queF, queC, queE, queG -> Queuosine biosynthesis
panC, panB, AIZ32382.1, AIZ33938.1, AIZ34458.1, AIZ34459.1, AIZ34460.1 -> Pantothenate biosynthetic process, and HTH domain
AIZ31625.1, AIZ31889.1, ppnK, nudC, AIZ32548.1, AIZ32549.1, AIZ32550.1, AIZ32551.1, AIZ32765.1, AIZ32766.1, sthA, nadA, AIZ33765.1, nadD, AIZ35063.1, AIZ35064.1, nadE, pncB -> Nicotinate and nicotinamide metabolism, and Nucleoside transport
ppnK, nudC, AIZ32548.1, AIZ32549.1, sthA, AIZ33765.1, nadD, AIZ35063.1, AIZ35064.1, nadE, pncB -> Nicotinate and nicotinamide metabolism
nudC, AIZ32548.1, AIZ32549.1, AIZ33765.1, nadD, pncB -> Mixed, incl. Nicotinate phosphoribosyltransferase activity, and NAD catabolic process
smpB, rpsO, rpsT, rpsP, rplS, prfB, AIZ31915.1, rpmF, tig, rpmI, rplT, rpsA, rpsB, rpsI, rplM, rplY, rpmA, rplU, rplQ, rpsD, rpsK, rpsM, rpmJ, secY, rplO, rpmD, rpsE, rplR, rplF, rpsH, rpsN, rplE, rplX, rplN, rpsQ, rpmC, rplP, rpsC, rplV, rpsS, rplB, rplW, rplD, rplC, rpsJ, tuf, fusA, rpsG, rpsL, rplL, rplJ, rplA, rplK, tuf-2, rpsU, rpmG, rpmE, rpsF, rpsR, rplI -> Ribosome
ppnK, sthA, AIZ35063.1, AIZ35064.1, nadE -> NAD(P)+ transhydrogenase activity, and NAD synthase
AIZ31625.1, AIZ31889.1, AIZ32765.1, AIZ32766.1, nadA -> Quinolinate metabolic process, and Nucleoside transport
AIZ31749.1, AIZ31750.1, AIZ31751.1, AIZ31752.1, AIZ31753.1, AIZ31754.1, AIZ31755.1, AIZ31756.1, AIZ31757.1, AIZ31758.1, AIZ31774.1, AIZ31775.1, AIZ32171.1, AIZ32172.1, lpxK, kdsB, lpxH, AIZ32936.1, AIZ33368.1, lolD, AIZ33370.1, lpxL, kdsA, lpxB, lpxA, fabZ, lpxD, lpxC, gmhA, AIZ34844.1, AIZ35680.1, AIZ34845.1, AIZ34846.1, AIZ34909.1, AIZ34913.1, hldE, AIZ35344.1 -> Lipopolysaccharide biosynthesis, and Lipid transport
AIZ31749.1, AIZ31750.1, AIZ31751.1, AIZ31754.1, AIZ31755.1, AIZ31756.1, AIZ31757.1, AIZ31758.1, AIZ31774.1, AIZ31775.1, AIZ32171.1, AIZ32172.1, AIZ32936.1, AIZ33368.1, lolD, AIZ33370.1, AIZ34844.1, AIZ35680.1, AIZ34845.1, AIZ34846.1 -> Lipid transport, and Lipoprotein transport
AIZ31754.1, AIZ31755.1, AIZ31756.1, AIZ31757.1, AIZ31758.1, AIZ32936.1, AIZ34844.1, AIZ35680.1, AIZ34845.1, AIZ34846.1 -> Phospholipid transport
AIZ31754.1, AIZ31755.1, AIZ31756.1, AIZ31757.1, AIZ31758.1 -> Phospholipid transporter activity, and Intermembrane phospholipid transfer
rpsO, rpsT, rpsP, rplS, rpmF, rpmI, rplT, rpsA, rpsB, rpsI, rplM, rplY, rpmA, rplU, rplQ, rpsD, rpsK, rpsM, rpmJ, secY, rplO, rpmD, rpsE, rplR, rplF, rpsH, rpsN, rplE, rplX, rplN, rpsQ, rpmC, rplP, rpsC, rplV, rpsS, rplB, rplW, rplD, rplC, rpsJ, tuf, fusA, rpsG, rpsL, rplL, rplJ, rplA, rplK, tuf-2, rpsU, rpmG, rpsF, rpsR, rplI -> Ribosome
AIZ31749.1, AIZ31750.1, AIZ31751.1, AIZ31774.1, AIZ31775.1, AIZ32171.1, AIZ32172.1, AIZ33368.1, lolD, AIZ33370.1 -> Lipopolysaccharide transport, and Lipoprotein transport
AIZ31749.1, AIZ31750.1, AIZ31751.1, AIZ31774.1, AIZ31775.1 -> Lipopolysaccharide transport
AIZ31752.1, AIZ31753.1, lpxK, kdsB, lpxH, lpxL, kdsA, lpxB, lpxA, fabZ, lpxD, lpxC, gmhA, AIZ34909.1, AIZ34913.1, hldE, AIZ35344.1 -> Lipopolysaccharide biosynthesis
AIZ31752.1, AIZ31753.1, lpxK, kdsB, lpxH, kdsA, lpxB, lpxA, fabZ, lpxD, lpxC, AIZ35344.1 -> Lipid A biosynthesis, and Lipopolysaccharide biosynthesis
lpxH, lpxB, lpxA, fabZ, lpxD, lpxC -> Lipid A biosynthesis
AIZ31752.1, AIZ31753.1, lpxK, kdsB, kdsA, AIZ35344.1 -> Lipopolysaccharide biosynthesis, and SIS domain
rpsO, rpsP, rplS, rpmF, rpmI, rplT, rpsB, rpsI, rplM, rplY, rpmA, rplU, rplQ, rpsD, rpsK, rpsM, rpmJ, secY, rplO, rpmD, rpsE, rplR, rplF, rpsH, rpsN, rplE, rplX, rplN, rpsQ, rpmC, rplP, rpsC, rplV, rpsS, rplB, rplW, rplD, rplC, rpsJ, fusA, rpsG, rpsL, rplL, rplJ, rplA, rplK, rpmG, rpsF, rpsR, rplI -> Ribosome
bamE, pcnB, bamD, AIZ31696.1, bamB, nagZ, AIZ33710.1, bamA, AIZ33968.1, AIZ33969.1, AIZ33996.1, AIZ34311.1, AIZ34490.1, AIZ34491.1, AIZ34492.1, surA, pdxA, rsmA, AIZ34496.1, AIZ34497.1, AIZ34499.1, AIZ34500.1, AIZ34501.1, AIZ34502.1, orn, AIZ35403.1 -> Mixed, incl. Membrane assembly, and Peptidoglycan turnover
bamE, pcnB, bamD, AIZ31696.1, bamB, AIZ33710.1, bamA, AIZ33968.1, AIZ33969.1, AIZ34311.1, AIZ34492.1, AIZ34502.1, orn, AIZ35403.1 -> Membrane assembly, and Poly A polymerase head domain
rpsO, rpsP, rplS, rpsB, rpsI, rplM, rpmA, rplU, rplQ, rpsD, rpsK, rpsM, rpmJ, secY, rplO, rpmD, rpsE, rplR, rplF, rpsH, rpsN, rplE, rplX, rplN, rpsQ, rpmC, rplP, rpsC, rplV, rpsS, rplB, rplW, rplD, rplC, rpsJ, fusA, rpsG, rpsL, rplL, rplJ, rplA, rplK, rpsF, rpsR -> Ribosome
bamE, bamD, AIZ31696.1, bamB, AIZ33710.1, bamA -> Protein insertion into membrane
rplM, rplQ, rpsD, rpsK, rpsM, rpmJ, secY, rplO, rpmD, rpsE, rplR, rplF, rpsH, rpsN, rplE, rplX, rplN, rpsQ, rpmC, rplP, rpsC, rplV, rpsS, rplB, rplW, rplD, rplC, rpsJ, fusA, rpsG, rpsL, rplL, rplJ, rplA, rplK -> Ribosome
pcnB, AIZ33968.1, AIZ33969.1, AIZ34502.1, orn -> Poly A polymerase head domain, and Regulation of protein catabolic process
nagZ, AIZ33996.1, AIZ34490.1, AIZ34491.1, surA, pdxA, rsmA, AIZ34496.1, AIZ34497.1, AIZ34499.1, AIZ34500.1, AIZ34501.1 -> Mixed, incl. Peptidoglycan turnover, and AAA domain
surA, pdxA, rsmA, AIZ34496.1, AIZ34497.1 -> Mixed, incl. PPIC-type PPIASE domain, and Nucleotide diphosphatase activity
rplM, rpsD, rpsK, rpsM, secY, rplO, rpmD, rpsE, rplR, rplF, rpsH, rpsN, rplE, rplX, rplN, rpsQ, rpmC, rplP, rpsC, rplV, rpsS, rplB, rplW, rplD, rplC, rpsJ, fusA, rpsG, rpsL, rplJ -> rRNA-binding
AIZ31552.1, rlmL, rlmM, AIZ34099.1, AIZ34100.1, AIZ35129.1, AIZ35254.1, AIZ35269.1, AIZ35273.1, AIZ35274.1, AIZ35282.1, prmA -> Mixed, incl. rRNA base methylation, and RNA capping
AIZ31552.1, rlmL, AIZ35254.1, AIZ35282.1, prmA -> RNA methyltransferase domain, and RNA capping
rpsD, rpsK, rpsM, rpsE, rpsH, rplE, rplN, rpsQ, rplP, rpsC, rpsS, rplB, rpsJ, rpsG -> rRNA-binding
